Clusters of the STRING functional association network
Organism: Ooceraea biroi
Each line gives the genes, then the name.

DMN91_004838 (Paraplegin); X777_12871 (EF-hand domain-containing family member A2); X777_12402 (Tim44 domain-containing protein); DMN91_009351 (ATP-dependent zinc metalloprotease YME1-like protein); X777_12087 (Prohibitin); DMN91_010111 (Prohibitin); X777_09052 (Calcium uptake protein 1-like protein, mitochondrial); DMN91_008953 (AFG3-like protein); X777_03147 (Coiled-coil domain-containing protein); X777_00998 (Uncharacterized protein); X777_02208 (Presenilins-associated rhomboid-like protein, mitochondrial); X777_12026 (Stomatin-like protein) -> Processing of SMDT1
DMN91_004838 (Paraplegin); X777_12402 (Tim44 domain-containing protein); X777_12087 (Prohibitin); DMN91_010111 (Prohibitin); DMN91_008953 (AFG3-like protein) -> Prohibitin, and FtsH Extracellular
DMN91_004464 (MICOS complex subunit MIC10); X777_15631 (MICOS complex subunit); X777_12245 (Uncharacterized protein); X777_06335 (MICOS complex subunit MIC60); X777_09333 (Metaxin-2) -> MICOS complex
DMN91_002271 (Coiled-coil-helix-coiled-coil-helix domain-containing protein); X777_11011 (Uncharacterized protein); X777_10800 (Succinate dehydrogenase assembly factor 2, mitochondrial); X777_09724 (CDC42 small effector protein-like protein); DMN91_010348 (LMBR1 domain-containing protein 2-like protein); X777_11010 (Uncharacterized protein); X777_07206 (Ubiquinol-cytochrome c reductase complex chaperone CBP3-like protein); DMN91_000255 (Uncharacterized protein); X777_03157 (BTB/POZ domain-containing protein); X777_02608 (Neuromedin-B receptor); X777_02450 (ACN9-like protein, mitochondrial); X777_02610 (Neuromedin-B receptor); DMN91_005652 (Mitochondrial chaperone BCS1); DMN91_011710 (Tetratricopeptide repeat protein 19-like protein, mitochondrial); X777_15993 (Tachykinin-like peptides receptor 99D); DMN91_011292 (Calcyphosin-like protein); X777_07445 (LYR motif-containing protein) -> Mixed, incl. Respiratory chain complex III assembly, and Bombesin receptor-like
DMN91_002271 (Coiled-coil-helix-coiled-coil-helix domain-containing protein); X777_07206 (Ubiquinol-cytochrome c reductase complex chaperone CBP3-like protein); DMN91_000255 (Uncharacterized protein); X777_03157 (BTB/POZ domain-containing protein); DMN91_005652 (Mitochondrial chaperone BCS1); DMN91_011710 (Tetratricopeptide repeat protein 19-like protein, mitochondrial); X777_07445 (LYR motif-containing protein) -> Respiratory chain complex III assembly, and Respiratory chain complex II assembly
X777_10800 (Succinate dehydrogenase assembly factor 2, mitochondrial); X777_02608 (Neuromedin-B receptor); X777_02450 (ACN9-like protein, mitochondrial); X777_02610 (Neuromedin-B receptor); X777_15993 (Tachykinin-like peptides receptor 99D) -> Bombesin receptor-like, and Neurokinin receptor
DMN91_004846 (UDP-glucuronosyltransferase 2A2); X777_15273 (Phosphate transporter); DMN91_004837 (Inorganic pyrophosphatase); X777_15514 (Uncharacterized protein); DMN91_001862 (UDP-glucuronosyltransferase 2B1); X777_13261 (FAD synthase); DMN91_009481 (Carbonyl reductase [NADPH]); X777_11658 (UDP-glucuronosyltransferase); X777_11817 (Prostaglandin E synthase); DMN91_011426 (Alkaline phosphatase); X777_11676 (Thiamin pyrophosphokinase); X777_09609 (UDP-glucuronosyltransferase); DMN91_011910 (Flavin reductase); X777_05739 (UDP-glucuronosyltransferase 2B31); X777_06190 (UDP-glucuronosyltransferase 2B19); X777_03540 (UDP-glucuronosyltransferase 2B7); DMN91_010350 (FAD synthase); X777_02237 (Uncharacterized protein); X777_03144 (Ammonium transporter 1 member); X777_02523 (UDP-glucuronosyltransferase); X777_01839 (Urea transporter); X777_00857 (UDP-glucuronosyltransferase); X777_02006 (Ammonium transporter Rh type B); DMN91_002716 (UDP-glucuronosyltransferase 1-9); X777_01956 (UDP-glucuronosyltransferase); X777_14793 (Riboflavin kinase); X777_16032 (UDP-glucuronosyltransferase); X777_16034 (UDP-glucuronosyltransferase); X777_16039 (UDP-glucuronosyltransferase); X777_16146 (Lysosomal acid phosphatase); X777_16664 (Ammonium transporter); X777_16028 (Uncharacterized protein); X777_16038 (UDP-glucuronosyltransferase); DMN91_009604 (Purple acid phosphatase); X777_08332 (UDP-glucuronosyltransferase); X777_07843 (Alkaline phosphatase); DMN91_003398 (Low molecular weight phosphotyrosine protein phosphatase); X777_07365 (Low molecular weight phosphotyrosine protein phosphatase); X777_00667 (Alkaline phosphatase, tissue-nonspecific isozyme); DMN91_010684 (Sepiapterin reductase) -> Ascorbate and aldarate metabolism, and Riboflavin metabolism
X777_15273 (Phosphate transporter); DMN91_004837 (Inorganic pyrophosphatase); X777_13261 (FAD synthase); DMN91_011426 (Alkaline phosphatase); X777_11676 (Thiamin pyrophosphokinase); DMN91_011910 (Flavin reductase); DMN91_010350 (FAD synthase); X777_03144 (Ammonium transporter 1 member); X777_01839 (Urea transporter); X777_02006 (Ammonium transporter Rh type B); X777_14793 (Riboflavin kinase); X777_16146 (Lysosomal acid phosphatase); X777_16664 (Ammonium transporter); DMN91_009604 (Purple acid phosphatase); X777_07843 (Alkaline phosphatase); DMN91_003398 (Low molecular weight phosphotyrosine protein phosphatase); X777_07365 (Low molecular weight phosphotyrosine protein phosphatase); X777_00667 (Alkaline phosphatase, tissue-nonspecific isozyme) -> Riboflavin metabolism, and Ammonium/urea transporter
X777_13261 (FAD synthase); DMN91_011426 (Alkaline phosphatase); X777_11676 (Thiamin pyrophosphokinase); DMN91_011910 (Flavin reductase); DMN91_010350 (FAD synthase); X777_14793 (Riboflavin kinase); X777_16146 (Lysosomal acid phosphatase); X777_07843 (Alkaline phosphatase); DMN91_003398 (Low molecular weight phosphotyrosine protein phosphatase); X777_07365 (Low molecular weight phosphotyrosine protein phosphatase); X777_00667 (Alkaline phosphatase, tissue-nonspecific isozyme) -> Riboflavin metabolism, and Alkaline phosphatase
X777_13261 (FAD synthase); DMN91_011910 (Flavin reductase); DMN91_010350 (FAD synthase); X777_14793 (Riboflavin kinase); X777_16146 (Lysosomal acid phosphatase); X777_07365 (Low molecular weight phosphotyrosine protein phosphatase) -> Riboflavin metabolism
DMN91_011426 (Alkaline phosphatase); X777_11676 (Thiamin pyrophosphokinase); X777_07843 (Alkaline phosphatase); DMN91_003398 (Low molecular weight phosphotyrosine protein phosphatase); X777_00667 (Alkaline phosphatase, tissue-nonspecific isozyme) -> Alkaline phosphatase, and Phosphotyrosine protein phosphatase I
X777_15273 (Phosphate transporter); DMN91_004837 (Inorganic pyrophosphatase); X777_03144 (Ammonium transporter 1 member); X777_01839 (Urea transporter); X777_02006 (Ammonium transporter Rh type B); X777_16664 (Ammonium transporter); DMN91_009604 (Purple acid phosphatase) -> Ammonium/urea transporter, and Pyrophosphate hydrolysis
DMN91_004846 (UDP-glucuronosyltransferase 2A2); DMN91_001862 (UDP-glucuronosyltransferase 2B1); DMN91_009481 (Carbonyl reductase [NADPH]); X777_11658 (UDP-glucuronosyltransferase); X777_11817 (Prostaglandin E synthase); X777_05739 (UDP-glucuronosyltransferase 2B31); X777_06190 (UDP-glucuronosyltransferase 2B19); X777_03540 (UDP-glucuronosyltransferase 2B7); X777_02237 (Uncharacterized protein); X777_02523 (UDP-glucuronosyltransferase); X777_00857 (UDP-glucuronosyltransferase); DMN91_002716 (UDP-glucuronosyltransferase 1-9); X777_01956 (UDP-glucuronosyltransferase); X777_16032 (UDP-glucuronosyltransferase); X777_16034 (UDP-glucuronosyltransferase); X777_16039 (UDP-glucuronosyltransferase); X777_16028 (Uncharacterized protein); X777_16038 (UDP-glucuronosyltransferase); X777_08332 (UDP-glucuronosyltransferase); DMN91_010684 (Sepiapterin reductase) -> Ascorbate and aldarate metabolism
DMN91_001862 (UDP-glucuronosyltransferase 2B1); DMN91_009481 (Carbonyl reductase [NADPH]); X777_11658 (UDP-glucuronosyltransferase); X777_11817 (Prostaglandin E synthase); X777_05739 (UDP-glucuronosyltransferase 2B31); X777_06190 (UDP-glucuronosyltransferase 2B19); X777_03540 (UDP-glucuronosyltransferase 2B7); X777_02523 (UDP-glucuronosyltransferase); X777_00857 (UDP-glucuronosyltransferase); DMN91_002716 (UDP-glucuronosyltransferase 1-9); X777_01956 (UDP-glucuronosyltransferase); X777_16032 (UDP-glucuronosyltransferase); X777_16039 (UDP-glucuronosyltransferase); X777_16038 (UDP-glucuronosyltransferase); DMN91_010684 (Sepiapterin reductase) -> Ascorbate and aldarate metabolism, and Glutaredoxin active site
DMN91_001862 (UDP-glucuronosyltransferase 2B1); DMN91_009481 (Carbonyl reductase [NADPH]); X777_11817 (Prostaglandin E synthase); X777_05739 (UDP-glucuronosyltransferase 2B31); X777_03540 (UDP-glucuronosyltransferase 2B7); X777_00857 (UDP-glucuronosyltransferase); X777_01956 (UDP-glucuronosyltransferase); X777_16039 (UDP-glucuronosyltransferase); X777_16038 (UDP-glucuronosyltransferase); DMN91_010684 (Sepiapterin reductase) -> Ascorbate and aldarate metabolism, and Glutaredoxin active site
DMN91_009481 (Carbonyl reductase [NADPH]); X777_11817 (Prostaglandin E synthase); X777_00857 (UDP-glucuronosyltransferase); X777_01956 (UDP-glucuronosyltransferase); DMN91_010684 (Sepiapterin reductase) -> Mixed, incl. Glutaredoxin active site, and Vitamin K metabolic process
X777_00107 (Multiple C2 and transmembrane domain-containing protein); DMN91_009577 (Pyridoxine-5'-phosphate oxidase); X777_06126 (Multiple C2 and transmembrane domain-containing protein); DMN91_001446 (Pyridoxine/pyridoxamine 5'-phosphate oxidase); X777_02503 (Uncharacterized protein); X777_02480 (Uncharacterized protein); X777_15746 (Pyridoxal kinase); X777_00504 (Uncharacterized protein); X777_13912 (Proline synthase co-transcribed bacterial-like protein); DMN91_001125 (Putative methyltransferase-like protein 15-like protein); X777_13911 (Proline synthase co-transcribed bacterial-like protein); X777_13597 (Fmp27_GFWDK domain-containing protein); X777_08169 (Uncharacterized protein); DMN91_008645 (Pyridoxal phosphate phosphatase PHOSPHO2) -> Mixed, incl. Vitamin B6 metabolism, and Alanine racemase, N-terminal
X777_15572 (Testican-2); X777_10808 (Putative ATP-dependent RNA helicase DHX34); DMN91_003016 (40S ribosomal protein S28); DMN91_010812 (Uncharacterized protein); X777_13075 (Uncharacterized protein) -> Mixed, incl. Ribosomal protein S28e, and Secreted protein acidic and rich in cysteine Ca binding region
DMN91_009577 (Pyridoxine-5'-phosphate oxidase); DMN91_001446 (Pyridoxine/pyridoxamine 5'-phosphate oxidase); X777_15746 (Pyridoxal kinase); X777_13912 (Proline synthase co-transcribed bacterial-like protein); DMN91_008645 (Pyridoxal phosphate phosphatase PHOSPHO2) -> Vitamin B6 metabolism
X777_00107 (Multiple C2 and transmembrane domain-containing protein); X777_06126 (Multiple C2 and transmembrane domain-containing protein); DMN91_001125 (Putative methyltransferase-like protein 15-like protein); X777_13597 (Fmp27_GFWDK domain-containing protein); X777_08169 (Uncharacterized protein) -> Mixed, incl. K homology domain-like, alpha/beta, and Endoplasmic reticulum-plasma membrane contact site
DMN91_006758 (Werner Syndrome-like exonuclease); X777_15401 (Mismatch repair endonuclease PMS2); DMN91_012466 (DNA excision repair protein ERCC-1); DMN91_008306 (ATP-dependent DNA helicase Q5); X777_15457 (Nibrin); X777_12749 (DNA topoisomerase); X777_12165 (Uncharacterized protein); X777_11113 (Exonuclease); X777_12084 (Ankyrin repeat domain-containing protein); DMN91_012788 (Centrin-2); X777_11542 (Breast cancer type 2 susceptibility protein-like protein); X777_10801 (Bloom syndrome protein-like protein); DMN91_012657 (DNA repair protein complementing XP-A cells-like protein); X777_09468 (Replication protein A subunit); DMN91_011511 (Tudor domain-containing protein); X777_08895 (DNA mismatch repair protein Msh2); X777_09843 (DNA excision repair protein ERCC-6); X777_07668 (DNA repair and recombination protein RAD54B); X777_07174 (Double-strand break repair protein); DMN91_003058 (DNA mismatch repair protein); X777_06438 (MutS protein-like protein); X777_06453 (Meiotic recombination protein SPO11); X777_06437 (MutS protein-like protein); X777_04990 (RecQ-mediated genome instability protein); X777_05070 (Serine-protein kinase ATM); X777_05067 (Tumor suppressor p53-binding protein); X777_05883 (Homologous-pairing protein 2-like protein); X777_04482 (Uncharacterized protein); DMN91_000425 (DNA mismatch repair protein Mlh1); X777_04225 (Exonuclease 3'-5' domain-containing protein); X777_03710 (Fanconi anemia group J protein-like protein); DMN91_009840 (UV excision repair protein RAD23-like protein B); X777_03288 (DNA repair protein RAD50); DMN91_000821 (Replication protein A 32 kDa subunit); X777_03466 (DNA repair endonuclease XPF); DMN91_007304 (Meiotic nuclear division protein 1 homolog); X777_02313 (Uncharacterized protein); DMN91_011831 (DNA topoisomerase); X777_14680 (DNA topoisomerase 2-binding protein 1-A); X777_14934 (DNA2-like helicase); X777_14678 (DNA repair protein RAD51-like protein); X777_16864 (DNA repair protein complementing XP-G cells); X777_16975 (MutS protein-like protein); X777_14900 (DNA repair protein XRCC2); X777_01558 (DNA mismatch repair protein Mlh3); X777_14741 (DNA repair protein complementing XP-C cells-like protein); X777_16158 (Serine/threonine-protein kinase atr); DMN91_007715 (DNA repair protein RAD51 homolog); X777_08160 (DNA repair protein XRCC3); X777_11254 (DDE_Tnp_IS1595 domain-containing protein); X777_04699 (Mediator of DNA damage checkpoint protein); X777_06749 (Breast cancer type 1 susceptibility protein-like protein); X777_10056 (DNA endonuclease RBBP8); DMN91_007087 (DNA repair and recombination protein RAD54-like protein) -> Mixed, incl. Reciprocal meiotic recombination, and HDR through Single Strand Annealing (SSA)
DMN91_006758 (Werner Syndrome-like exonuclease); DMN91_012466 (DNA excision repair protein ERCC-1); DMN91_008306 (ATP-dependent DNA helicase Q5); X777_15457 (Nibrin); X777_12749 (DNA topoisomerase); X777_12165 (Uncharacterized protein); X777_12084 (Ankyrin repeat domain-containing protein); DMN91_012788 (Centrin-2); X777_11542 (Breast cancer type 2 susceptibility protein-like protein); X777_10801 (Bloom syndrome protein-like protein); DMN91_012657 (DNA repair protein complementing XP-A cells-like protein); X777_09468 (Replication protein A subunit); DMN91_011511 (Tudor domain-containing protein); X777_09843 (DNA excision repair protein ERCC-6); X777_07668 (DNA repair and recombination protein RAD54B); X777_07174 (Double-strand break repair protein); X777_04990 (RecQ-mediated genome instability protein); X777_05070 (Serine-protein kinase ATM); X777_05067 (Tumor suppressor p53-binding protein); X777_04482 (Uncharacterized protein); X777_04225 (Exonuclease 3'-5' domain-containing protein); X777_03710 (Fanconi anemia group J protein-like protein); DMN91_009840 (UV excision repair protein RAD23-like protein B); X777_03288 (DNA repair protein RAD50); DMN91_000821 (Replication protein A 32 kDa subunit); X777_03466 (DNA repair endonuclease XPF); X777_02313 (Uncharacterized protein); DMN91_011831 (DNA topoisomerase); X777_14680 (DNA topoisomerase 2-binding protein 1-A); X777_14934 (DNA2-like helicase); X777_14678 (DNA repair protein RAD51-like protein); X777_16864 (DNA repair protein complementing XP-G cells); X777_14900 (DNA repair protein XRCC2); X777_14741 (DNA repair protein complementing XP-C cells-like protein); X777_16158 (Serine/threonine-protein kinase atr); DMN91_007715 (DNA repair protein RAD51 homolog); X777_08160 (DNA repair protein XRCC3); X777_04699 (Mediator of DNA damage checkpoint protein); X777_06749 (Breast cancer type 1 susceptibility protein-like protein); X777_10056 (DNA endonuclease RBBP8); DMN91_007087 (DNA repair and recombination protein RAD54-like protein) -> Mixed, incl. Homologous DNA Pairing and Strand Exchange, and Nucleotide-excision repair
DMN91_008306 (ATP-dependent DNA helicase Q5); X777_15457 (Nibrin); X777_12749 (DNA topoisomerase); X777_12165 (Uncharacterized protein); X777_12084 (Ankyrin repeat domain-containing protein); X777_11542 (Breast cancer type 2 susceptibility protein-like protein); X777_10801 (Bloom syndrome protein-like protein); X777_09468 (Replication protein A subunit); DMN91_011511 (Tudor domain-containing protein); X777_07174 (Double-strand break repair protein); X777_04990 (RecQ-mediated genome instability protein); X777_05070 (Serine-protein kinase ATM); X777_05067 (Tumor suppressor p53-binding protein); X777_04482 (Uncharacterized protein); X777_03710 (Fanconi anemia group J protein-like protein); X777_03288 (DNA repair protein RAD50); DMN91_000821 (Replication protein A 32 kDa subunit); X777_02313 (Uncharacterized protein); DMN91_011831 (DNA topoisomerase); X777_14680 (DNA topoisomerase 2-binding protein 1-A); X777_14934 (DNA2-like helicase); X777_14678 (DNA repair protein RAD51-like protein); X777_14900 (DNA repair protein XRCC2); X777_16158 (Serine/threonine-protein kinase atr); DMN91_007715 (DNA repair protein RAD51 homolog); X777_08160 (DNA repair protein XRCC3); X777_04699 (Mediator of DNA damage checkpoint protein); X777_06749 (Breast cancer type 1 susceptibility protein-like protein); X777_10056 (DNA endonuclease RBBP8) -> Mixed, incl. Homologous DNA Pairing and Strand Exchange, and Sensing of DNA Double Strand Breaks
X777_15457 (Nibrin); X777_12084 (Ankyrin repeat domain-containing protein); X777_11542 (Breast cancer type 2 susceptibility protein-like protein); X777_07174 (Double-strand break repair protein); X777_05070 (Serine-protein kinase ATM); X777_05067 (Tumor suppressor p53-binding protein); X777_03288 (DNA repair protein RAD50); X777_14680 (DNA topoisomerase 2-binding protein 1-A); X777_14678 (DNA repair protein RAD51-like protein); X777_14900 (DNA repair protein XRCC2); X777_16158 (Serine/threonine-protein kinase atr); DMN91_007715 (DNA repair protein RAD51 homolog); X777_08160 (DNA repair protein XRCC3); X777_04699 (Mediator of DNA damage checkpoint protein); X777_06749 (Breast cancer type 1 susceptibility protein-like protein); X777_10056 (DNA endonuclease RBBP8) -> Homologous DNA Pairing and Strand Exchange, and Sensing of DNA Double Strand Breaks
X777_15457 (Nibrin); X777_12084 (Ankyrin repeat domain-containing protein); X777_07174 (Double-strand break repair protein); X777_05070 (Serine-protein kinase ATM); X777_05067 (Tumor suppressor p53-binding protein); X777_03288 (DNA repair protein RAD50); X777_14680 (DNA topoisomerase 2-binding protein 1-A); X777_16158 (Serine/threonine-protein kinase atr); X777_04699 (Mediator of DNA damage checkpoint protein); X777_06749 (Breast cancer type 1 susceptibility protein-like protein); X777_10056 (DNA endonuclease RBBP8) -> Mixed, incl. Sensing of DNA Double Strand Breaks, and Double-strand break repair via single-strand annealing
X777_15457 (Nibrin); X777_07174 (Double-strand break repair protein); X777_05070 (Serine-protein kinase ATM); X777_03288 (DNA repair protein RAD50); X777_16158 (Serine/threonine-protein kinase atr) -> Mre11 complex, and Meiotic DNA double-strand break processing
X777_11542 (Breast cancer type 2 susceptibility protein-like protein); X777_14678 (DNA repair protein RAD51-like protein); X777_14900 (DNA repair protein XRCC2); DMN91_007715 (DNA repair protein RAD51 homolog); X777_08160 (DNA repair protein XRCC3) -> DNA recombination and repair protein Rad51-like, C-terminal
DMN91_008306 (ATP-dependent DNA helicase Q5); X777_12749 (DNA topoisomerase); X777_12165 (Uncharacterized protein); X777_10801 (Bloom syndrome protein-like protein); X777_09468 (Replication protein A subunit); DMN91_011511 (Tudor domain-containing protein); X777_04990 (RecQ-mediated genome instability protein); X777_04482 (Uncharacterized protein); DMN91_000821 (Replication protein A 32 kDa subunit); DMN91_011831 (DNA topoisomerase); X777_14934 (DNA2-like helicase) -> HDR through Single Strand Annealing (SSA), and RecQ zinc-binding
X777_12749 (DNA topoisomerase); X777_12165 (Uncharacterized protein); X777_10801 (Bloom syndrome protein-like protein); X777_09468 (Replication protein A subunit); X777_04990 (RecQ-mediated genome instability protein) -> DNA replication factor A complex, and HRDC domain
DMN91_012466 (DNA excision repair protein ERCC-1); DMN91_012657 (DNA repair protein complementing XP-A cells-like protein); X777_09843 (DNA excision repair protein ERCC-6); X777_03466 (DNA repair endonuclease XPF); X777_16864 (DNA repair protein complementing XP-G cells) -> UV-damage excision repair, and ERCC4 domain
X777_15401 (Mismatch repair endonuclease PMS2); X777_11113 (Exonuclease); X777_08895 (DNA mismatch repair protein Msh2); DMN91_003058 (DNA mismatch repair protein); X777_06438 (MutS protein-like protein); X777_06437 (MutS protein-like protein); DMN91_000425 (DNA mismatch repair protein Mlh1); X777_16975 (MutS protein-like protein); X777_01558 (DNA mismatch repair protein Mlh3); X777_11254 (DDE_Tnp_IS1595 domain-containing protein) -> Mismatched DNA binding
X777_15401 (Mismatch repair endonuclease PMS2); X777_11113 (Exonuclease); X777_08895 (DNA mismatch repair protein Msh2); DMN91_003058 (DNA mismatch repair protein); DMN91_000425 (DNA mismatch repair protein Mlh1) -> Mismatch repair complex
X777_12762 (Elongation factor 1-beta); X777_11207 (40S ribosomal protein S2); DMN91_001340 (Guanine nucleotide-binding protein subunit beta-like protein); DMN91_006021 (Translationally-controlled tumor protein-like protein); DMN91_001911 (40S ribosomal protein S3a) -> Mixed, incl. Viral translation, and Ribosomal protein S5
X777_16620 (Structure-specific endonuclease subunit SLX4); X777_15609 (Xylosyltransferase oxt); X777_14076 (Crossover junction endonuclease MUS81); DMN91_006344 (Ubiquitin-like domain-containing protein); X777_08959 (WD repeat-containing protein); X777_06759 (Structure-specific endonuclease subunit SLX1 homolog); DMN91_000826 (Fanconi anemia group D2 protein); DMN91_002218 (Crossover junction endonuclease EME1); X777_02316 (Fanconi anemia group I protein-like protein); X777_01944 (Fanconi anemia group M protein); X777_14690 (Putative nuclear transport factor); X777_16651 (Fanconi-associated nuclease); DMN91_004367 (Ubiquitin carboxyl-terminal hydrolase); DMN91_003592 (E3 ubiquitin-protein ligase FANCL) -> Fanconi Anemia Pathway, and WSC domain
X777_08959 (WD repeat-containing protein); DMN91_000826 (Fanconi anemia group D2 protein); X777_02316 (Fanconi anemia group I protein-like protein); DMN91_004367 (Ubiquitin carboxyl-terminal hydrolase); DMN91_003592 (E3 ubiquitin-protein ligase FANCL) -> DNA polymerase binding, and Fanconi anaemia nuclear complex
X777_16620 (Structure-specific endonuclease subunit SLX4); X777_14076 (Crossover junction endonuclease MUS81); X777_06759 (Structure-specific endonuclease subunit SLX1 homolog); DMN91_002218 (Crossover junction endonuclease EME1); X777_16651 (Fanconi-associated nuclease) -> EME1/EME2, C-terminal domain, and Flap-structured DNA binding
X777_01515 (DNA polymerase eta); X777_12987 (DNA polymerase); X777_08723 (DNA repair protein REV1); DMN91_008352 (DNA polymerase iota); X777_07946 (Mitotic spindle assembly checkpoint protein MAD2B) -> UmuC domain, and Zeta DNA polymerase complex
X777_00139 (Chromosome transmission fidelity protein 8-like protein); X777_00092 (Uncharacterized protein); X777_00155 (DNA polymerase alpha catalytic subunit); DMN91_004368 (DNA polymerase epsilon subunit); X777_15278 (DNA polymerase); X777_14518 (Cell cycle checkpoint control protein RAD9A); X777_12645 (DNA primase large subunit); DMN91_010015 (Replication factor C subunit); DMN91_009628 (DNA primase large subunit); X777_10361 (DNA polymerase delta subunit); X777_10385 (Sister chromatid cohesion protein DCC1); DMN91_007371 (DNA primase); X777_08654 (Chromosome transmission fidelity protein 18-like protein); DMN91_009378 (Proliferating cell nuclear antigen); X777_08137 (Flap endonuclease GEN); DMN91_005350 (DNA polymerase epsilon subunit); X777_05813 (Cell cycle checkpoint protein RAD1); X777_05854 (DNA ligase); X777_06007 (Checkpoint protein); X777_04786 (DNA polymerase); DMN91_000031 (Replication factor C subunit); DMN91_009376 (ATPase family AAA domain-containing protein); DMN91_010041 (Replication factor C subunit); X777_01564 (DNA polymerase epsilon catalytic subunit); DMN91_008206 (DNA polymerase delta subunit); DMN91_010950 (DNA polymerase epsilon subunit); Fen1 (Flap endonuclease 1); DMN91_010967 (DNA polymerase alpha subunit B); DMN91_013025 (DNA polymerase delta small subunit); X777_11583 (Cell cycle checkpoint protein RAD17); X777_07539 (Replication factor C subunit); X777_04633 (Replication factor C subunit 1) -> Lagging Strand Synthesis, and Epsilon DNA polymerase complex
